Pentose and glucuronate interconversions - Aquitalea sp. USM4
KEGG pathway aqs00040
Organism: Aquitalea sp. USM4 (Prokaryotes > Bacteria > Betaproteobacteria > Aquitalea)
The steps and any description are KEGG's general ones. This genome's genes are matched to them by orthology.
Class: Metabolism > Carbohydrate metabolism

Reactions
  UDP-glucose <=> UDP-glucuronate. UDP-glucose + H2O + 2 NAD+ <=> UDP-glucuronate + 2 NADH + 2 H+ (R00286, EC 1.1.1.22). Catalysed by UDPglucose 6-dehydrogenase: DKK66_15855.
  D-Xylulose <=> D-Xylulose 5-phosphate. ATP + D-Xylulose <=> ADP + D-Xylulose 5-phosphate (R01639, EC 2.7.1.17). Catalysed by xylulokinase: xylB (DKK66_17375).
  D-Glucose 1-phosphate => UDP-glucose. UTP + D-Glucose 1-phosphate <=> Diphosphate + UDP-glucose (R00289, EC 2.7.7.9). Catalysed by UTP--glucose-1-phosphate uridylyltransferase: galU (DKK66_04835); UTP---glucose-1-phosphate uridylyltransferase: DKK66_15860.
  D-Fructuronate <=> D-Mannonate. D-Mannonate + NAD+ <=> D-Fructuronate + NADH + H+ (R02454, EC 1.1.1.57). Catalysed by fructuronate reductase: DKK66_01825.
  L-Gulonate <=> D-Fructuronate. L-Gulonate + NAD+ <=> D-Fructuronate + NADH + H+ (R10848, EC 1.1.1.380). Catalysed by L-gulonate 5-dehydrogenase: DKK66_01835.
  2,5-Dioxopentanoate => 2-Oxoglutarate. 2,5-Dioxopentanoate + NADP+ + H2O <=> 2-Oxoglutarate + NADPH + H+ (R00264, EC 1.2.1.26). Catalysed by 2,5-dioxopentanoate dehydrogenase: DKK66_00810.
  D-Ribulose 5-phosphate <=> D-Xylulose 5-phosphate (R01529, EC 5.1.3.1). Catalysed by ribulose-phosphate 3-epimerase: DKK66_19495.
  D-Arabitol <=> D-Xylulose. D-Arabitol + NAD+ <=> D-Xylulose + NADH + H+ (R05604, EC 1.1.1.11). Catalysed by D-arabinitol 4-dehydrogenase: DKK66_17370.

Compounds on the reference map, across all species
Pyruvate; 2-Oxoglutarate; UDP-glucose; D-Glucose 1-phosphate; Glycerone phosphate; Glycerol; UDP-glucuronate; D-Xylose; D-Glucuronate; D-Ribulose 5-phosphate; 2-Dehydro-3-deoxy-D-gluconate; D-Arabinose; D-Xylulose 5-phosphate; L-Arabinose; Glycolaldehyde; D-Ribulose; D-Xylulose; L-Xylulose; D-Galacturonate; Xylitol; 2,5-Dioxopentanoate; Pectate; Ribitol; D-Lyxose; D-Xylonate; L-Ribulose; D-Mannonate; L-Arabitol; D-Tagaturonate; 3-Dehydro-L-gulonate; Pectin; CDP-ribitol; L-Gulonate; D-Altronate; D-Fructuronate; D-Ribitol 5-phosphate; L-Ribulose 5-phosphate; L-Lyxose; D-Arabitol; D-Xylonolactone; Digalacturonate; L-Glyceraldehyde; D-Xylono-1,4-lactone; beta-D-Glucuronoside; L-Xylulose 5-phosphate; 2-Dehydro-3-deoxy-D-xylonate; 5-Dehydro-4-deoxy-D-glucuronate; (4S)-4,6-Dihydroxy-2,5-dioxohexanoate; (4R,5S)-4,5,6-Trihydroxy-2,3-dioxohexanoate; D-Glucuronate 1-phosphate; L-Xylonate; L-Lyxonate; 4-(4-Deoxy-alpha-D-gluc-4-enuronosyl)-D-galacturonate; L-Xylulose 1-phosphate; 3-Dehydro-L-gulonate 6-phosphate; L-Galactonate; 2-Dehydro-3-deoxy-L-galactonate; D-Ribulose 1-phosphate; 4-Deoxy-L-threo-hex-4-enopyranuronate

Related pathways
  Glycolysis / Gluconeogenesis; Citrate cycle (TCA cycle); Pentose phosphate pathway; Galactose metabolism; Ascorbate and aldarate metabolism; Starch and sucrose metabolism; Amino sugar and nucleotide sugar metabolism; Glycerolipid metabolism; Inositol phosphate metabolism; Riboflavin metabolism
